MapMan bin: Protein modification > phosphorylation > CAMK protein kinase superfamily > SNF1-related protein kinase (SnRK3)
Species: Davidia involucrata
Database: MapMan bin assignment (PLAZA 5.0)
Identifier: 18.4.5.3
Parent bin: Protein modification > phosphorylation > CAMK protein kinase superfamily

Genes assigned to this bin (28):
Dinv22011, Dinv23288, Dinv11675, Dinv40695, Dinv21529, Dinv23289, Dinv41389, Dinv36513, Dinv25317, Dinv25322, Dinv11388, Dinv12264, Dinv44608, Dinv42868, Dinv10546, Dinv18014, Dinv34252, Dinv16790, Dinv40980, Dinv28719, Dinv43232, Dinv41501, Dinv21827, Dinv41277, Dinv12305,
Dinv44884, Dinv21528, Dinv24009
